Organism: Micrococcus terreus. Proteins placed by automatic annotation (unreviewed entries).

Member: thymidylate synthase (EC 2.1.1.45). Genes: thyA (SAMN04487966_10189, A0A1I7MDR1)
  dUMP + (6R)-5,10-methylene-5,6,7,8-tetrahydrofolate = 7,8-dihydrofolate + dTMP [RHEA:12104]

Pathway: dTTP biosynthesis (pyrimidine metabolism) in Micrococcus terreus.
